Organism: Actinocatenispora comari. Proteins placed by automatic annotation (unreviewed entries).

Member: thymidylate synthase (FAD) (EC 2.1.1.148). Genes: thyX (NUM_12180, A0A8J4A6Q0)
  dUMP + (6R)-5,10-methylene-5,6,7,8-tetrahydrofolate + NADPH + H(+) = dTMP + (6S)-5,6,7,8-tetrahydrofolate + NADP(+) [RHEA:29043]

Pathway: dTTP biosynthesis (pyrimidine metabolism) in Actinocatenispora comari.
